EMBL GEMs Arthrobacter globiformis NBRC 12137: Purine and Pyrimidine Biosynthesis
Organism: Arthrobacter globiformis NBRC 12137
20 reactions and 21 genes.
The model file names no subsystems; reactions are grouped by the subsystem or pathway that their identifiers have in BiGG, VMH, KEGG or MetaCyc, so a group may be only a fragment of its pathway.

1. Adenylosuccinate synthase, EC 6.3.4.4
   L-Aspartate + GTP + IMP => N6-(1,2-Dicarboxyethyl)-AMP + GDP + 2 H+ + Phosphate  (cytosol)
   Genes: ARGLB_RS02175 [WP_003798405_1]

2. Adenylsuccinate lyase, EC 4.3.2.2
   N6-(1,2-Dicarboxyethyl)-AMP <=> AMP + Fumarate  (cytosol)
   Genes: purB [WP_003805638_1]

3. Adenylosuccinate lyase, EC 4.3.2.2
   (S)-2-[5-Amino-1-(5-phospho-D-ribosyl)imidazole-4-carboxamido]succinate <=> 5-Amino-1-(5-Phospho-D-ribosyl)imidazole-4-carboxamide + Fumarate  (cytosol)
   Genes: purB [WP_003805638_1]

4. Phosphoribosylaminoimidazolecarboxamide formyltransferase, EC 2.1.2.3
   10-Formyltetrahydrofolate + 5-Amino-1-(5-Phospho-D-ribosyl)imidazole-4-carboxamide <=> 5-Formamido-1-(5-phospho-D-ribosyl)imidazole-4-carboxamide + 5,6,7,8-Tetrahydrofolate  (cytosol)
   Genes: purH [WP_003802742_1]

5. IMP cyclohydrolase, EC 3.5.4.10
   H2O + IMP <=> 5-Formamido-1-(5-phospho-D-ribosyl)imidazole-4-carboxamide  (cytosol)
   Genes: purH [WP_003802742_1]

6. Phosphoribosylglycinamide formyltransferase, EC 2.1.2.2
   10-Formyltetrahydrofolate + N1-(5-Phospho-D-ribosyl)glycinamide <=> N2-Formyl-N1-(5-phospho-D-ribosyl)glycinamide + H+ + 5,6,7,8-Tetrahydrofolate  (cytosol)
   Genes: purN [WP_003802747_1]

7. Phosphoribosylformylglycinamidine synthase, EC 6.3.5.3
   ATP + N2-Formyl-N1-(5-phospho-D-ribosyl)glycinamide + L-Glutamine + H2O => ADP + 2-(Formamido)-N1-(5-phospho-D-ribosyl)acetamidine + L-Glutamate + H+ + Phosphate  (cytosol)
   Genes: purL [WP_003798429_1] and purQ [WP_003798431_1]

8. Phosphoribosylaminoimidazole synthase, EC 6.3.3.1
   ATP + 2-(Formamido)-N1-(5-phospho-D-ribosyl)acetamidine => ADP + 5-amino-1-(5-phospho-D-ribosyl)imidazole + 2 H+ + Phosphate  (cytosol)
   Genes: purM [WP_003803034_1]

9. Aspartate carbamoyltransferase, EC 2.1.3.2
   L-Aspartate + Carbamoyl phosphate => N-Carbamoyl-L-aspartate + H+ + Phosphate  (cytosol)
   Genes: ARGLB_RS07545 [WP_003800758_1]

10. Dihydroorotase, EC 3.5.2.3
   (S)-Dihydroorotate + H2O <=> N-Carbamoyl-L-aspartate + H+  (cytosol)
   Genes: ARGLB_RS07550 [WP_003800760_1] or ARGLB_RS10920 [WP_003802224_1]

11. CTP synthase (glutamine), EC 6.3.4.2
   ATP + L-Glutamine + H2O + UTP => ADP + CTP + L-Glutamate + 2 H+ + Phosphate  (cytosol)
   Genes: pyrG [WP_003801857_1]

12. Dihydoorotic acid dehydrogenase (quinone8)
   (S)-Dihydroorotate + Ubiquinone-8 => Orotate + Ubiquinol-8  (cytosol)
   Genes: ARGLB_RS07790 [WP_043418350_1]

13. Orotate phosphoribosyltransferase, EC 2.4.2.10
   Orotidine 5'-phosphate + Diphosphate <=> Orotate + 5-Phospho-alpha-D-ribose 1-diphosphate  (cytosol)
   Genes: pyrE [WP_003802124_1]

14. Glutamine phosphoribosyldiphosphate amidotransferase, EC 2.4.2.14
   L-Glutamine + H2O + 5-Phospho-alpha-D-ribose 1-diphosphate => L-Glutamate + Diphosphate + 5-Phospho-beta-D-ribosylamine  (cytosol)
   Genes: hisH [WP_003798735_1] or purF [WP_043419049_1]

15. Phosphoribosylglycinamide synthase, EC 6.3.4.13
   ATP + Glycine + 5-Phospho-beta-D-ribosylamine <=> ADP + N1-(5-Phospho-D-ribosyl)glycinamide + H+ + Phosphate  (cytosol)
   Genes: purD [WP_043417575_1]

16. Dihydroorotic acid (menaquinone-8)
   (S)-Dihydroorotate + Menaquinone 8 => Menaquinol 8 + Orotate  (cytosol)
   Genes: ARGLB_RS07790 [WP_043418350_1]

17. IMP dehydrogenase, EC 1.1.1.205
   H2O + IMP + Nicotinamide adenine dinucleotide => H+ + Nicotinamide adenine dinucleotide - reduced + Xanthosine 5'-phosphate  (cytosol)
   Genes: ARGLB_RS13755 [WP_003803461_1] or ARGLB_RS18130 [WP_003805272_1]

18. GMP synthase, EC 6.3.5.2
   ATP + L-Glutamine + H2O + Xanthosine 5'-phosphate => AMP + L-Glutamate + GMP + 2 H+ + Diphosphate  (cytosol)
   Genes: guaA [WP_003805262_1]

19. Orotidine-5'-phosphate decarboxylase, EC 4.1.1.23
   H+ + Orotidine 5'-phosphate => CO2 + UMP  (cytosol)
   Genes: pyrF [WP_003800767_1]

20. Phosphoribosylaminoimidazolesuccinocarboxamide synthase, EC 6.3.2.6
   5-amino-1-(5-phospho-D-ribosyl)imidazole-4-carboxylate + L-Aspartate + ATP => (S)-2-[5-Amino-1-(5-phospho-D-ribosyl)imidazole-4-carboxamido]succinate + ADP + H+ + Phosphate  (cytosol)
   Genes: ARGLB_RS01110 [WP_003797895_1]

Genes: purB, ARGLB_RS02175, purH, ARGLB_RS07545, pyrG, ARGLB_RS07790, ARGLB_RS07550, ARGLB_RS10920, purN, hisH, purF, guaA, ARGLB_RS13755, ARGLB_RS18130, pyrF, pyrE, purD, purM, ARGLB_RS01110, purL, purQ